(R)-pantothenate biosynthesis in Flavobacterium cauense R2A-7

Class: Cofactor biosynthesis. Proteins placed by automatic annotation (unreviewed entries).

Sub-pathway: (R)-pantoate from 3-methyl-2-oxobutanoate
Step 1 of 2: 3-methyl-2-oxobutanoate hydroxymethyltransferase (EC 2.1.2.11). Genes: panB (IP98_00407, V6RWR6)
  (6R)-5,10-methylene-5,6,7,8-tetrahydrofolate + 3-methyl-2-oxobutanoate + H2O = 2-dehydropantoate + (6S)-5,6,7,8-tetrahydrofolate [RHEA:11824]

Sub-pathway: beta-alanine from L-aspartate
Step 1 of 1: aspartate 1-decarboxylase (EC 4.1.1.11). Genes: panD (IP98_02808, V6RY84)
  L-aspartate + H(+) = beta-alanine + CO2 [RHEA:19497]

Sub-pathway: (R)-pantothenate from (R)-pantoate and beta-alanine
Step 1 of 1: pantoate--beta-alanine ligase (AMP-forming) (EC 6.3.2.1). Genes: panC (IP98_02809, V6RZ07)
  (R)-pantoate + beta-alanine + ATP = (R)-pantothenate + AMP + diphosphate + H(+) [RHEA:10912]
